A KEGG organism pathway
Organism: Littorina saxatilis (Eukaryotes > Animals > other Protostomes > Mollusks)
Derived from the reference map by orthology, which does not show that the pathway is active here.
Only part of this genome's gene assignments is listed here.

Reactions:
* (9S,13S,15Z)-12-Oxo-10,11-dihydrophyto-15-enoate => OPC8-CoA. ATP + (9S,13S,15Z)-12-Oxo-10,11-dihydrophyto-15-enoate + CoA <=> AMP + Diphosphate + OPC8-CoA (R07887, EC 6.2.1.-). Catalysed by OPC-8:0 CoA ligase 1: 138953222.
* 3-Oxo-OPC8-CoA => OPC6-CoA. OPC6-CoA + Acetyl-CoA <=> CoA + 3-Oxo-OPC8-CoA (R07891, EC 2.3.1.16). Catalysed by acetyl-CoA acyltransferase 1: 138981440.
* 3-Oxo-OPC6-CoA => OPC4-CoA. OPC4-CoA + Acetyl-CoA <=> CoA + 3-Oxo-OPC6-CoA (R07895, EC 2.3.1.16). Catalysed by acetyl-CoA acyltransferase 1: 138981440.
* 3-Oxo-OPC4-CoA => (+)-7-Isojasmonic acid CoA. (+)-7-Isojasmonic acid CoA + Acetyl-CoA <=> CoA + 3-Oxo-OPC4-CoA (R07899, EC 2.3.1.16). Catalysed by acetyl-CoA acyltransferase 1: 138981440.
* Phosphatidylcholine => (9Z,12Z,15Z)-Octadecatrienoic acid. Phosphatidylcholine + H2O <=> 1-Acyl-sn-glycero-3-phosphocholine + (9Z,12Z,15Z)-Octadecatrienoic acid (R07859, EC 3.1.1.4). Catalysed by cytosolic phospholipase A2: 138945568; calcium-independent phospholipase A2: 138959377; HRAS-like suppressor 3: 138954964.
* Phosphatidylcholine => (9Z,12Z,15Z)-Octadecatrienoic acid. Phosphatidylcholine + H2O <=> 2-Acyl-sn-glycero-3-phosphocholine + (9Z,12Z,15Z)-Octadecatrienoic acid (R07860, EC 3.1.1.32). Catalysed by HRAS-like suppressor 3: 138954964.

Name of this pathway: alpha-Linolenic acid metabolism - Littorina saxatilis
KEGG pathway lsax00592
Class: Metabolism > Lipid metabolism
